Pyridoxal 5'-phosphate salvage in Burkholderia mayonis

Class: Cofactor metabolism. Proteins placed by automatic annotation (unreviewed entries).

Sub-pathway: pyridoxal 5'-phosphate from pyridoxal
Step 1 of 1: pyridoxal kinase (EC 2.7.1.35). Genes: pdxY (WS70_05700, A0A1B4FII2)
  pyridoxal + ATP = pyridoxal 5'-phosphate + ADP + H(+) [RHEA:10224]

Sub-pathway: pyridoxal 5'-phosphate from pyridoxine 5'-phosphate
Step 1 of 1: pyridoxal 5'-phosphate synthase (EC 1.4.3.5). Genes: pdxH (WS70_04260, A0A1B4FBT6)
  pyridoxine 5'-phosphate + O2 = pyridoxal 5'-phosphate + H2O2 [RHEA:15149]
  pyridoxamine 5'-phosphate + O2 + H2O = pyridoxal 5'-phosphate + H2O2 + NH4(+) [RHEA:15817]
